Sulfur relay system - Terrisporobacter petrolearius
KEGG pathway tpet04122
Organism: Terrisporobacter petrolearius (Prokaryotes > Bacteria > Clostridia > Terrisporobacter)
Projected from a reference pathway through KEGG orthologs, so not all of it need apply to this organism.
Class: Genetic Information Processing > Folding, sorting and degradation

[Interactions and regulation (reference wiring, genes placed by orthology)]
* iscS_1/iscS_2 activates sseB.
* ynjE_1/ynjE_2 is linked to iscS_1/iscS_2 (relation type not given).
* iscS_1/iscS_2 activates thiI.

[Genes]
* mnmA (TPHSE_28850): tRNA-uridine 2-sulfurtransferase [K00566; EC 2.8.1.13]
* sseB (TPHSE_21020): thiosulfate/3-mercaptopyruvate sulfurtransferase [K01011; EC 2.8.1.1, 2.8.1.2]
* thiI (TPHSE_37070): tRNA uracil 4-sulfurtransferase [K03151; EC 2.8.1.4]
* thiS (TPHSE_08790): sulfur carrier protein [K03154]
* moaC (TPHSE_13190): cyclic pyranopterin monophosphate synthase [K03637; EC 4.6.1.17]
* moaA_1 (TPHSE_02920): GTP 3',8-cyclase [K03639; EC 4.1.99.22]
* moaA_5 (TPHSE_18200): GTP 3',8-cyclase [K03639; EC 4.1.99.22]
* moaA_8 (TPHSE_24100): GTP 3',8-cyclase [K03639; EC 4.1.99.22]
* mog (TPHSE_02940): molybdopterin adenylyltransferase [K03831; EC 2.7.7.75]
* iscS_1 (TPHSE_28870): cysteine desulfurase [K04487; EC 2.8.1.7]
* iscS_2 (TPHSE_37080): cysteine desulfurase [K04487; EC 2.8.1.7]
* ynjE_1 (TPHSE_15390): molybdopterin synthase sulfurtransferase [K21028; EC 2.8.1.11]
* ynjE_2 (TPHSE_25270): molybdopterin synthase sulfurtransferase [K21028; EC 2.8.1.11]
